Transport, Outer Membrane Porin in Heliobacterium modesticaldum Ice1 Ice1 ATCC 51547
Subsystem of EMBL GEMs Heliobacterium modesticaldum Ice1 Ice1 ATCC 51547, a genome-scale metabolic model of Heliobacterium modesticaldum Ice1 Ice1 ATCC 51547. It holds 56 reactions and 1 gene.
The model file names no subsystems; reactions are grouped by the subsystem or pathway that their identifiers have in BiGG, VMH, KEGG or MetaCyc, so a group may be only a fragment of its pathway.

- L-alanine-D-glutamate-meso-2,6-diaminoheptanedioate [extracellular space] ⇌ L-alanine-D-glutamate-meso-2,6-diaminoheptanedioate [periplasm]. LalaDgluMdap (tripeptide) transport via diffusion (extracellular to periplasm), no gene assigned.
- 4-Hydroxy-benzyl alcohol [extracellular space] ⇌ 4-Hydroxy-benzyl alcohol [periplasm]. 4-hydroxy-benzyl alcohol transport via diffusion (extracellular to periplasm), encoded by WP_012282592.1.
- L-alanine-D-glutamate-meso-2,6-diaminoheptanedioate-D-alanine [extracellular space] ⇌ L-alanine-D-glutamate-meso-2,6-diaminoheptanedioate-D-alanine [periplasm]. LalaDgluMdapDala (pentapeptide) transport via diffusion (extracellular to periplasm), no gene assigned.
- Acetate [extracellular space] ⇌ Acetate [periplasm]. Acetate transport via diffusion (extracellular to periplasm), encoded by WP_012282592.1.
- Adenine [extracellular space] ⇌ Adenine [periplasm]. Adenine transport via diffusion (extracellular to periplasm), no gene assigned.
- D-Alanyl-D-alanine [extracellular space] ⇌ D-Alanyl-D-alanine [periplasm]. D-alanyl-D-alanine (DalaDala) transport via diffusion (extracellular to periplasm), no gene assigned.
- N-Acetyl-D-glucosamine(anhydrous)N-Acetylmuramic acid [extracellular space] ⇌ N-Acetyl-D-glucosamine(anhydrous)N-Acetylmuramic acid [periplasm]. GlcNAc-anhMurNAc transport via diffusion (extracellular to periplasm), no gene assigned.
- Arsenite [extracellular space] ⇌ Arsenite [periplasm]. Arsenite transport via diffusion (extracellular to periplasm), no gene assigned.
- Butyrate (n-C4:0) [extracellular space] ⇌ Butyrate (n-C4:0) [periplasm]. Butyrate transport via diffusion (extracellular to periplasm), encoded by WP_012282592.1.
- Calcium [extracellular space] ⇌ Calcium [periplasm]. Calcium (Ca+2) transport via diffusion (extracellular to periplasm) (EC 3.6.3.8), encoded by WP_012282592.1.
- Cadmium [extracellular space] ⇌ Cadmium [periplasm]. Cadmium (Cd+2) transport via diffusion (extracellular to periplasm), encoded by WP_012282592.1.
- Chloride [extracellular space] ⇌ Chloride [periplasm]. Chloride (Cl-1) transport via diffusion (extracellular to periplasm), encoded by WP_012282592.1.
- CO2 [extracellular space] ⇌ CO2 [periplasm]. CO2 transport via diffusion (extracellular to periplasm), encoded by WP_012282592.1.
- Co2+ [extracellular space] ⇌ Co2+ [periplasm]. Cobalt (Co+2) transport via diffusion (extracellular to periplasm), encoded by WP_012282592.1.
- Cu2+ [extracellular space] ⇌ Cu2+ [periplasm]. Copper (Cu+2) transport via diffusion (extracellular to periplasm), encoded by WP_012282592.1.
- L-Cysteine [extracellular space] ⇌ L-Cysteine [periplasm]. L-cysteine transport via diffusion (extracellular to periplasm), no gene assigned.
- Decanoate (n-C10:0) [extracellular space] ⇌ Decanoate (n-C10:0) [periplasm]. Decanoate transport via diffusion (extracellular to periplasm), no gene assigned.
- D-Lactate [extracellular space] ⇌ D-Lactate [periplasm]. D-lactate transport via diffusion (extracellular to periplasm), no gene assigned.
- Ethanol [extracellular space] ⇌ Ethanol [periplasm]. Ethanol transport via diffusion (extracellular to periplasm), encoded by WP_012282592.1.
- Fe2+ [extracellular space] ⇌ Fe2+ [periplasm]. Iron (II) transport via diffusion (extracellular to periplasm), encoded by WP_012282592.1.
- Fe3+ [extracellular space] ⇌ Fe3+ [periplasm]. Iron (III) transport via diffusion (extracellular to periplasm), encoded by WP_012282592.1.
- Formate [extracellular space] ⇌ Formate [periplasm]. Formate transport via diffusion (extracellular to periplasm), encoded by WP_012282592.1.
- Sn-Glycero-3-phosphoethanolamine [extracellular space] ⇌ Sn-Glycero-3-phosphoethanolamine [periplasm]. Glycero-3-phosphoethanolamine transport via diffusion (extracellular to periplasm), no gene assigned.
- D-Glucuronate [extracellular space] ⇌ D-Glucuronate [periplasm]. D-glucuronat transport via diffusion (extracellular to periplasm), encoded by WP_012282592.1.
- Glycerol [extracellular space] ⇌ Glycerol [periplasm]. Glycerol transport via diffusion (extracellular to periplasm), encoded by WP_012282592.1.
- H2O [extracellular space] ⇌ H2O [periplasm]. H2O transport via diffusion (extracellular to periplasm), encoded by WP_012282592.1 (can also be spontaneous).
- Hydrogen sulfide [extracellular space] ⇌ Hydrogen sulfide [periplasm]. H2s transport via diffusion (extracellular to periplasm), no gene assigned.
- H2 [extracellular space] ⇌ H2 [periplasm]. Hydrogen transport via diffusion (extracellular to periplasm), encoded by WP_012282592.1.
- Hg2+ [extracellular space] ⇌ Hg2+ [periplasm]. Mercury (Hg+2) transport via diffusion (extracellular to periplasm), no gene assigned.
- H+ [extracellular space] ⇌ H+ [periplasm]. Proton transport via diffusion (extracellular to periplasm), encoded by WP_012282592.1.
- Hypoxanthine [extracellular space] ⇌ Hypoxanthine [periplasm]. Hypoxanthine transport via diffusion (extracellular to periplasm), encoded by WP_012282592.1.
- L-Idonate [extracellular space] ⇌ L-Idonate [periplasm]. L-idonate transport via diffusion (extracellular to periplasm), no gene assigned.
- L-Isoleucine [extracellular space] ⇌ L-Isoleucine [periplasm]. L-isoleucine transport via diffusion (extracellular to periplasm), encoded by WP_012282592.1.
- Potassium [extracellular space] ⇌ Potassium [periplasm]. Potassium transport via diffusion (extracellular to periplasm), encoded by WP_012282592.1.
- L-Leucine [extracellular space] ⇌ L-Leucine [periplasm]. L-leucine transport via diffusion (extracellular to periplasm), encoded by WP_012282592.1.
- L-Lactate [extracellular space] ⇌ L-Lactate [periplasm]. L-lactate transport via diffusion (extracellular to periplasm), no gene assigned.
- Melibiose [extracellular space] ⇌ Melibiose [periplasm]. Melibiose transport via diffusion (extracellular to periplasm), no gene assigned.
- Methanol [extracellular space] ⇌ Methanol [periplasm]. Methanol transport via diffusion (extracellular to periplasm), encoded by WP_012282592.1.
- Magnesium [extracellular space] ⇌ Magnesium [periplasm]. Magnesium (Mg+2) transport via diffusion (extracellular to periplasm), encoded by WP_012282592.1.
- Mn2+ [extracellular space] ⇌ Mn2+ [periplasm]. Manganese (Mn+2) transport via diffusion (extracellular to periplasm), encoded by WP_012282592.1.
- Sodium [extracellular space] ⇌ Sodium [periplasm]. Sodium transport via diffusion (extracellular to periplasm), encoded by WP_012282592.1.
- Ammonium [extracellular space] ⇌ Ammonium [periplasm]. Ammonia transport via diffusion (extracellular to periplasm), encoded by WP_012282592.1 (can also be spontaneous).
- Nickel [extracellular space] ⇌ Nickel [periplasm]. Nickel transport via diffusion (extracellular to periplasm), encoded by WP_012282592.1.
- Nitrite [extracellular space] ⇌ Nitrite [periplasm]. Nitrite transport via diffusion (extracellular to periplasm), encoded by WP_012282592.1.
- Nitrate [extracellular space] ⇌ Nitrate [periplasm]. Nitrate transport via diffusion (extracellular to periplasm), encoded by WP_012282592.1.
- Octanoate (n-C8:0) [extracellular space] ⇌ Octanoate (n-C8:0) [periplasm]. Octanoate transport via diffusion (extracellular to periplasm), no gene assigned.
- Phosphate [extracellular space] ⇌ Phosphate [periplasm]. Phosphate transport via diffusion (extracellular to periplasm), encoded by WP_012282592.1.
- Propionate (n-C3:0) [extracellular space] ⇌ Propionate (n-C3:0) [periplasm]. Propionate transport via diffusion, encoded by WP_012282592.1.
- Pyridoxamine [extracellular space] ⇌ Pyridoxamine [periplasm]. Pyridoxamine transport via diffusion (extracellular), no gene assigned.
- Pyruvate [extracellular space] ⇌ Pyruvate [periplasm]. Pyruvate transport via diffusion (extracellular to periplasm), encoded by WP_012282592.1.
- Sulfite [extracellular space] ⇌ Sulfite [periplasm]. Sulfite transport via diffusion (extracellular to periplasm), encoded by WP_012282592.1.
- Sulfate [extracellular space] ⇌ Sulfate [periplasm]. Sulfate transport via diffusion (extracellular to periplasm), encoded by WP_012282592.1.
- Thiosulfate [extracellular space] ⇌ Thiosulfate [periplasm]. Thiosulfate transport via diffusion (extracellular to periplasm), encoded by WP_012282592.1.
- Uracil [extracellular space] ⇌ Uracil [periplasm]. Uracil transport via diffusion (extracellular to periplasm), no gene assigned.
- L-Valine [extracellular space] ⇌ L-Valine [periplasm]. L-valine transport via diffusion (extracellular to periplasm), encoded by WP_012282592.1.
- Zinc [extracellular space] ⇌ Zinc [periplasm]. Zinc (Zn+2) transport via diffusion (extracellular to periplasm), encoded by WP_012282592.1.